Entner-Doudoroff pathway in Methylobacterium oryzae CBMB20

Class: Carbohydrate metabolism. Proteins placed by automatic annotation (unreviewed entries).

Member: phosphogluconate dehydratase (EC 4.2.1.12). Genes: edd (MOC_3940, A0A089NYT6)
  6-phospho-D-gluconate = 2-dehydro-3-deoxy-6-phospho-D-gluconate + H2O [RHEA:17277]
